# Dioxin degradation - Alicyclobacillus sp. SO9
KEGG pathway alic00621
Organism: Alicyclobacillus sp. SO9 (Prokaryotes > Bacteria > Bacilli > Alicyclobacillus)
Genes are placed on KEGG's reference pathway by orthology. The organism may not use every step.
Only part of this genome's gene assignments is listed here.
Class: Metabolism > Xenobiotics biodegradation and metabolism

[Reactions]
* 2-Hydroxy-2,4-pentadienoate => 4-Hydroxy-2-oxopentanoate. 2-Hydroxy-2,4-pentadienoate + H2O <=> 4-Hydroxy-2-oxopentanoate (R02601, EC 4.2.1.80). Catalysed by 2-keto-4-pentenoate hydratase: GI364_17550.
* 4-Hydroxy-2-oxopentanoate => Pyruvate + Acetaldehyde. Acetaldehyde + Pyruvate <=> 4-Hydroxy-2-oxopentanoate (R00750, EC 4.1.3.39). Catalysed by 4-hydroxy-2-oxovalerate/4-hydroxy-2-oxohexanoate aldolase: dmpG (GI364_17540).
